Carubv10023565m.g targets
Capsella rubella, PlantRegMap

Method: promoter motif matches that lie in conserved elements or pass the FunTFBS conservation filter

Targets with a functional binding site (FunTFBS) (19):
Carubv10020938m.g, Carubv10012506m.g, Carubv10027970m.g, Carubv10016294m.g, Carubv10022206m.g, Carubv10011038m.g, Carubv10009540m.g, Carubv10011747m.g, Carubv10009726m.g, Carubv10009164m.g, Carubv10003714m.g, Carubv10017007m.g, Carubv10005101m.g, Carubv10026359m.g, Carubv10020945m.g, Carubv10002113m.g, Carubv10008712m.g, Carubv10019812m.g, Carubv10000415m.g

Targets with a motif in a conserved element (136):
Carubv10000175m.g, Carubv10000324m.g, Carubv10000454m.g, Carubv10000659m.g, Carubv10000980m.g, Carubv10001105m.g, Carubv10001406m.g, Carubv10002463m.g, Carubv10002600m.g, Carubv10002621m.g, Carubv10002700m.g, Carubv10002877m.g, Carubv10002989m.g, Carubv10003201m.g, Carubv10003510m.g, Carubv10003611m.g, Carubv10003745m.g, Carubv10003772m.g, Carubv10004102m.g, Carubv10004275m.g, Carubv10004317m.g, Carubv10005158m.g, Carubv10005314m.g, Carubv10005554m.g, Carubv10005602m.g,
Carubv10005634m.g, Carubv10005668m.g, Carubv10005888m.g, Carubv10006222m.g, Carubv10006439m.g, Carubv10006533m.g, Carubv10006936m.g, Carubv10007040m.g, Carubv10007152m.g, Carubv10007408m.g, Carubv10007491m.g, Carubv10007528m.g, Carubv10008273m.g, Carubv10009171m.g, Carubv10009886m.g, Carubv10009984m.g, Carubv10010385m.g, Carubv10010940m.g, Carubv10010989m.g, Carubv10011390m.g, Carubv10011548m.g, Carubv10011688m.g, Carubv10011741m.g, Carubv10011779m.g, Carubv10012032m.g,
Carubv10012277m.g, Carubv10012312m.g, Carubv10012430m.g, Carubv10013390m.g, Carubv10013659m.g, Carubv10014079m.g, Carubv10014631m.g, Carubv10014789m.g, Carubv10014793m.g, Carubv10015034m.g, Carubv10015331m.g, Carubv10015339m.g, Carubv10015406m.g, Carubv10015481m.g, Carubv10015591m.g, Carubv10016145m.g, Carubv10016443m.g, Carubv10016892m.g, Carubv10016932m.g, Carubv10017335m.g, Carubv10017398m.g, Carubv10017596m.g, Carubv10017735m.g, Carubv10017922m.g, Carubv10018192m.g,
Carubv10018354m.g, Carubv10019165m.g, Carubv10019166m.g, Carubv10019376m.g, Carubv10019449m.g, Carubv10019582m.g, Carubv10019730m.g, Carubv10019834m.g, Carubv10019959m.g, Carubv10020041m.g, Carubv10020132m.g, Carubv10020140m.g, Carubv10020141m.g, Carubv10020537m.g, Carubv10020708m.g, Carubv10021349m.g, Carubv10021516m.g, Carubv10021691m.g, Carubv10021986m.g, Carubv10022068m.g, Carubv10022329m.g, Carubv10023109m.g, Carubv10023152m.g, Carubv10023410m.g, Carubv10023452m.g,
Carubv10023654m.g, Carubv10024009m.g, Carubv10024015m.g, Carubv10024155m.g, Carubv10024180m.g, Carubv10024392m.g, Carubv10024687m.g, Carubv10024932m.g, Carubv10025099m.g, Carubv10025280m.g, Carubv10025449m.g, Carubv10025483m.g, Carubv10025635m.g, Carubv10025748m.g, Carubv10026288m.g, Carubv10026370m.g, Carubv10026624m.g, Carubv10026684m.g, Carubv10026774m.g, Carubv10026828m.g, Carubv10026930m.g, Carubv10027043m.g, Carubv10027071m.g, Carubv10027111m.g, Carubv10027129m.g,
Carubv10027223m.g, Carubv10027322m.g, Carubv10027492m.g, Carubv10027550m.g, Carubv10027704m.g, Carubv10027752m.g, Carubv10027753m.g, Carubv10027919m.g, Carubv10028142m.g, Carubv10028591m.g, Carubv10028623m.g
